Organism: Manihot esculenta
Source: MapMan bin assignment (MapMan store resource 540)

Genes assigned to this bin (1):
- LOC110630071 (protein POOR HOMOLOGOUS SYNAPSIS 1)

MapMan bin: Cell division > meiotic recombination > meiotic double strand break processing > regulatory protein (PHS1) of RAD50 nuclear import
Identifier: 13.3.3.2
Parent bin: Cell division > meiotic recombination > meiotic double strand break processing
